One subsystem of 293424.15 (emmamglass/bacterialvaginosis_interactions), a genome-scale metabolic model of uncultured Gardnerella sp.: 45 reactions and 34 genes.
The model file names no subsystems; reactions are grouped by the subsystem or pathway that their identifiers have in BiGG, VMH, KEGG or MetaCyc, so a group may be only a fragment of its pathway.
Identifiers like gva:HMPREF0424_1032 are KEGG genes, often of other species, which seem to stand in for this genome's matching genes.

- PRPP + H2O + L-Glutamine -> PPi + 5-Phosphoribosylamine + L-Glutamate + H+ in the cytosol. Glutamine Ribosylpyrophosphate 5-Phosphate Amidotransferase (EC 2.4.2.14), encoded by gva:HMPREF0424_1032.
- ATP + Glycine + 5-Phosphoribosylamine -> GAR + ADP + Phosphate + H+ in the cytosol. Phosphoribosylglycinamide Synthetase (EC 6.3.4.13), encoded by gva:HMPREF0424_1034.
- XppppX + H2O -> XMP + XTP + H+ in the cytosol. P1,P4-Bis(5'-nucleosyl)-tetraphosphate nucleotidohydrolase (EC 3.6.1.17), encoded by pas:Pars_2202.
- H2O + XMP -> Phosphate + Xanthosine in the cytosol. Xanthosine 5'-Phosphate Phosphohydrolase (EC 3.1.3.5), encoded by bih:BIP78_1623.
- Xanthosine + H2O <-> D-Ribose + XAN in the cytosol. RXN0-363 (EC 3.2.2.1, 3.2.2.8), encoded by gva:HMPREF0424_1044.
- PRPP + XAN -> PPi + H+ + XMP in the cytosol. Xmp:Pyrophosphate Phosphoribosyltransferase (EC 2.4.2.22, 2.4.2.8), encoded by gva:HMPREF0424_0364 or gva:HMPREF0424_1133.
- H2O + NAD + IMP <-> NADH + H+ + XMP in the cytosol. IMP dehydrogenase (EC 1.1.1.205), encoded by gvg:HMPREF0421_20943 or bed:BTURN675_524.
- XTP + H2O -> PPi + 2 H+ + XMP in the cytosol. XTP pyrophosphohydrolase (EC 3.6.1.-, 3.6.1.19, 3.6.1.66), encoded by cst:CLOST_0588 or gva:HMPREF0424_0340.
- GppppG + H2O -> GTP + GMP + H+ in the cytosol. Bis(5'-Nucleosyl)-Tetraphosphatase (Asymmetrical) (EC 3.6.1.17), encoded by pas:Pars_2202.
- ATP + H+ + GMP <-> ADP + GDP in the cytosol. Guanylate Kinase (EC 2.7.4.8), encoded by gva:HMPREF0424_0915.
- H2O + GMP <-> Phosphate + Guanosine in the cytosol. 5'-AMP nucleotidase (EC 3.1.3.5), encoded by bih:BIP78_1623.
- Guanosine + H2O <-> Guanine + beta-D-Ribofuranose in the cytosol. Guanosine ribohydrolase (EC 3.2.2.1), encoded by gva:HMPREF0424_1044.
- H2O + H+ + Guanine -> XAN + NH3 in the cytosol. Guanine Deaminase (EC 3.5.4.3), encoded by rru:Rru_A0650.
- PRPP + Guanine -> PPi + H+ + GMP in the cytosol. Diphosphate 5-Phospho-Alpha-D-Ribosyltransferase (EC 2.4.2.22, 2.4.2.7, 2.4.2.8), encoded by gva:HMPREF0424_0364 or gva:HMPREF0424_1133 or syf:Synpcc7942_2454.
- Inosine + H2O <-> HYXN + beta-D-Ribofuranose in the cytosol. Inosinase (EC 3.2.2.1, 3.2.2.2), encoded by gva:HMPREF0424_1044.
- PRPP + HYXN -> PPi + H+ + IMP in the cytosol. Hypoxanthine Phosphoribosyltransferase (EC 2.4.2.8), encoded by gva:HMPREF0424_1133.
- H2O + IMP <-> Phosphate + Inosine in the cytosol. 5'-AMP nucleotidase (EC 3.1.3.5, 3.1.3.99), encoded by bih:BIP78_1623.
- GTP + L-Aspartate + IMP -> Adenylosuccinate + Phosphate + GDP + 2 H+ in the cytosol. ADENYLOSUCCINATE-SYNTHASE-RXN (EC 6.3.4.4), encoded by gva:HMPREF0424_0115.
- Adenosine + H2O <-> Adenine + beta-D-Ribofuranose in the cytosol. N-Ribosyladenine Ribohydrolase (EC 3.2.2.1, 3.2.2.7), encoded by gva:HMPREF0424_1044.
- PRPP + Adenine -> PPi + AMP + H+ in the cytosol. ADENPRIBOSYLTRAN-RXN (EC 2.4.2.7, 2.4.2.8), encoded by gva:HMPREF0424_1133 or syf:Synpcc7942_2454.
- H2O + AMP <-> alpha-D-Ribose 5-phosphate + Adenine in the cytosol. Amp Phosphoribohydrolase (EC 3.2.2.4), encoded by prag:EKN56_03970.
- GDP + trdrd <-> dGDP + H2O + trdox in the cytosol. 2'-Deoxyguanosine 5'-diphosphate:oxidized-thioredoxin (EC 1.17.4.1), encoded by gvg:HMPREF0421_21332 or jpo:G7058_09485 or naa:Nps_03390 or gva:HMPREF0424_0176.
- dGMP + ATP + H+ <-> ADP + dGDP in the cytosol. Dgmp Phosphotransferase (EC 2.7.4.12, 2.7.4.8), encoded by gva:HMPREF0424_0915.
- ADP + trdrd <-> dADP + H2O + trdox in the cytosol. 2'-Deoxyadenosine 5'-diphosphate:oxidized-thioredoxin (EC 1.17.4.1), encoded by gvg:HMPREF0421_21332 or jpo:G7058_09485 or naa:Nps_03390 or gva:HMPREF0424_0176.
- N-Formyl-GAR + H2O + ATP + L-Glutamine -> 5'-Phosphoribosylformylglycinamidine + ADP + Phosphate + L-Glutamate + H+ in the cytosol. Phosphoribosylformylglycinamidine Synthase (EC 6.3.5.3), encoded by gva:HMPREF0424_1031.
- ATP + 5'-Phosphoribosylformylglycinamidine <-> ADP + Phosphate + H+ + AIR in the cytosol. Phosphoribosylformylglycinamidine Cyclo-Ligase (EC 6.3.3.1), encoded by gva:HMPREF0424_1033.
- AIR + ATP + H2CO3 -> 5-phosphoribosyl-5-carboxyaminoimidazole + ADP + Phosphate + 2 H+ in the cytosol. 5-Amino-1-(5-Phospho-D-Ribosyl)Imidazole:Carbon-Dioxide Ligase (Adp-Forming) (EC 6.3.4.18), encoded by gva:HMPREF0424_1039.
- H2O + ATP -> ADP + Phosphate + H+ in the cytosol. 3.6.4.9-RXN (EC 3.6.1.15, 3.6.1.3, 3.6.1.5), encoded by opr:Ocepr_0567 or cfm:BJL90_02685 or saf:SULAZ_1426.
- ATP -> cAMP + PPi + H+ in the cytosol. Adenylate Cyclase, Nucleus (EC 4.6.1.1), encoded by rhl:LPU83_pLPU83d0820 or aba:Acid345_2395.
- GTP -> cGMP + PPi + H+ in the cytosol. Guanylate Cyclase, Nucleus (EC 4.6.1.1, 4.6.1.2), encoded by rhl:LPU83_pLPU83d0820 or aba:Acid345_2395.
- APS + PPi -> Sulfate + ATP in the cytosol. Sulfate Adenylyltransferase (EC 2.7.7.4), encoded by pcay:FRD00_13355 or azt:TSH58p_03810 or bsym:CIT39_26695.
- ATP + APS <-> 3-phosphoadenylylsulfate + ADP + H+ in the cytosol. Adenylylsulfate Kinase (EC 2.7.1.25), encoded by pcay:FRD00_13355 or azt:TSH58p_03810 or bsym:CIT39_26695.
- dITP + H2O -> dIMP + PPi + 2 H+ in the cytosol. 2'-Deoxyinosine-5'-triphosphate pyrophosphohydrolase (EC 3.6.1.-, 3.6.1.19), encoded by cst:CLOST_0588 or gva:HMPREF0424_0340.
- H2O + GTP -> PPi + 2 H+ + GMP in the cytosol. GTP diphosphohydrolase (diphosphate-forming) (EC 3.6.1.19, 3.6.1.8), encoded by cst:CLOST_0588 or gva:HMPREF0424_0340.
- dGTP + H2O -> PPi + 2 H+ + dGMP in the cytosol. 2'-Deoxyguanosine 5'-triphosphate diphosphohydrolase (EC 3.6.1.-, 3.6.1.19), encoded by cst:CLOST_0588 or gva:HMPREF0424_0340.
- H2O + dGMP -> Deoxyguanosine + Phosphate in the cytosol. 2'-Deoxyguanosine 5'-monophosphate phosphohydrolase (EC 3.1.3.5), encoded by bih:BIP78_1623.
- H2O + dGTP <-> Triphosphate + Deoxyguanosine + H+ in the cytosol. dGTP triphosphohydrolase (EC 3.1.5.1), encoded by gva:HMPREF0424_1051.
- ITP + H2O -> IMP + PPi + 2 H+ in the cytosol. Inosine 5'-triphosphate pyrophosphohydrolase (EC 3.6.1.-, 3.6.1.19, 3.6.1.8), encoded by cst:CLOST_0588 or gva:HMPREF0424_0340.
- ATP + APS -> Sulfate + H+ + AppppA in the cytosol. APS:ATP adenylyltransferase (EC 2.7.7.53), encoded by sta:STHERM_c10710.
- AppppA + H2O <-> ATP + AMP + H+ in the cytosol. P1,P4-Bis(5'-Adenosyl)-Tetraphosphate Adenylohydrolase (EC 3.6.1.17, 3.6.1.61), encoded by pas:Pars_2202.
- ATP + ADP -> Phosphate + H+ + AppppA in the cytosol. ADP:ATP adenylyltransferase (EC 2.7.7.53), encoded by sta:STHERM_c10710.
- H2O + AMP -> Phosphate + Adenosine in the cytosol. 5'-Nucleotidase (EC 3.1.3.5), encoded by bih:BIP78_1623.
- dAMP + H2O -> Deoxyadenosine + Phosphate in the cytosol. 2'-Deoxyadenosine 5'-monophosphate phosphohydrolase (EC 3.1.3.5), encoded by bih:BIP78_1623.
- 5-Amino-4-imidazolecarboxyamide + PRPP -> AICAR + PPi + H+ in the cytosol. 1-(5'-Phosphoribosyl)-5-Amino-4-Imidazolecarboxamide:Pyrophosphate Phosphoribosyltransferase (EC 2.4.2.7), encoded by syf:Synpcc7942_2454.
- 5'-Phosphoribosyl-4-carboxy-5-aminoimidazole -> H+ + 5-phosphoribosyl-5-carboxyaminoimidazole in the cytosol. 5-carboxyamino-1-(5-phospho-D-ribosyl)imidazole carboxymutase (EC 5.4.99.18), encoded by gva:HMPREF0424_1038.

Subsystem: Purine metabolism